modelc (27410/27410-group-assigment-12): Transport, Inner Membrane (part 1 of 2)
Organism: Vibrio natriegens NBRC 15636 = ATCC 14048 = DSM 759
241 reactions and 208 genes.
The model file names no subsystems; reactions are grouped by the subsystem or pathway that their identifiers have in BiGG, VMH, KEGG or MetaCyc, so a group may be only a fragment of its pathway.

reaction | equation | compartment | EC | gene rule | PMID
12DGR161tipp: 1,2 diacylglycerol transport via flipping (periplasm to cytoplasm, n-C16:1) | 1,2-Diacyl-sn-glycerol (dihexadec-9-enoyl, n-C16:1) [periplasm] => 1,2-Diacyl-sn-glycerol (dihexadec-9-enoyl, n-C16:1) [cytosol] | several | - | - | -
12DGR181tipp: 1,2 diacylglycerol transport via flipping (periplasm to cytoplasm, n-C18:1) | 1,2-Diacyl-sn-glycerol (dioctadec-11-enoyl, n-C18:1) [periplasm] => 1,2-Diacyl-sn-glycerol (dioctadec-11-enoyl, n-C18:1) [cytosol] | several | - | - | -
12PPDStpp: (S)-Propane-1,2-diol facilitated transport (periplasm) | (S)-Propane-1,2-diol [periplasm] <=> (S)-Propane-1,2-diol [cytosol] | several | - | WP_020334318.1 | -
14GLUCANabcpp: 1,4-alpha-D-glucan transport via ABC system (periplasm) | ATP [cytosol] + H2O [cytosol] + 1,4-alpha-D-glucan [periplasm] => 1,4-alpha-D-glucan [cytosol] + ADP [cytosol] + H+ [cytosol] + Phosphate [cytosol] | several | - | (WP_014234864.1 and WP_014234865.1) or (WP_014234862.1 and WP_014234864.1 and WP_014234865.1 and WP_020335420.1) | -
2AGPE120tipp: 2-Acyl-sn-glycero-3-phosphoethanolamine (n-C12:0) transporter via facilitated diffusion (periplasm) | 2-Acyl-sn-glycero-3-phosphoethanolamine (n-C12:0) [periplasm] => 2-Acyl-sn-glycero-3-phosphoethanolamine (n-C12:0) [cytosol] | several | - | - | -
2AGPE140tipp: 2-Acyl-sn-glycero-3-phosphoethanolamine (n-C14:0) transporter via facilitated diffusion (periplasm) | 2-Acyl-sn-glycero-3-phosphoethanolamine (n-C14:0) [periplasm] => 2-Acyl-sn-glycero-3-phosphoethanolamine (n-C14:0) [cytosol] | several | - | - | -
2AGPE141tipp: 2-Acyl-sn-glycero-3-phosphoethanolamine (n-C14:1) transporter via facilitated diffusion (periplasm) | 2-Acyl-sn-glycero-3-phosphoethanolamine (n-C14:1) [periplasm] => 2-Acyl-sn-glycero-3-phosphoethanolamine (n-C14:1) [cytosol] | several | - | - | -
2AGPE161tipp: 2-Acyl-sn-glycero-3-phosphoethanolamine (n-C16:1) transporter via facilitated diffusion (periplasm) | 2-Acyl-sn-glycero-3-phosphoethanolamine (n-C16:1) [periplasm] => 2-Acyl-sn-glycero-3-phosphoethanolamine (n-C16:1) [cytosol] | several | - | - | -
2AGPE181tipp: 2-Acyl-sn-glycero-3-phosphoethanolamine (n-C18:1) transporter via facilitated diffusion (periplasm) | 2-Acyl-sn-glycero-3-phosphoethanolamine (n-C18:1) [periplasm] => 2-Acyl-sn-glycero-3-phosphoethanolamine (n-C18:1) [cytosol] | several | - | - | -
2AGPG120tipp: 2-Acyl-sn-glycero-3-phosphoglycerol (n-C12:0) transporter via facilitated diffusion (periplasm) | 2-Acyl-sn-glycero-3-phosphoglycerol (n-C12:0) [periplasm] => 2-Acyl-sn-glycero-3-phosphoglycerol (n-C12:0) [cytosol] | several | - | - | -
2AGPG140tipp: 2-Acyl-sn-glycero-3-phosphoglycerol (n-C14:0) transporter via facilitated diffusion (periplasm) | 2-Acyl-sn-glycero-3-phosphoglycerol (n-C14:0) [periplasm] => 2-Acyl-sn-glycero-3-phosphoglycerol (n-C14:0) [cytosol] | several | - | - | -
2AGPG141tipp: 2-Acyl-sn-glycero-3-phosphoglycerol (n-C14:1) transporter via facilitated diffusion (periplasm) | 2-Acyl-sn-glycero-3-phosphoglycerol (n-C14:1) [periplasm] => 2-Acyl-sn-glycero-3-phosphoglycerol (n-C14:1) [cytosol] | several | - | - | -
2AGPG160tipp: 2-Acyl-sn-glycero-3-phosphoglycerol (n-C16:0) transporter via facilitated diffusion (periplasm) | 2-Acyl-sn-glycero-3-phosphoglycerol (n-C16:0) [periplasm] => 2-Acyl-sn-glycero-3-phosphoglycerol (n-C16:0) [cytosol] | several | - | - | -
2AGPG161tipp: 2-Acyl-sn-glycero-3-phosphoglycerol (n-C16:1) transporter via facilitated diffusion (periplasm) | 2-Acyl-sn-glycero-3-phosphoglycerol (n-C16:1) [periplasm] => 2-Acyl-sn-glycero-3-phosphoglycerol (n-C16:1) [cytosol] | several | - | - | -
2AGPG180tipp: 2-Acyl-sn-glycero-3-phosphoglycerol (n-C18:0) transporter via facilitated diffusion (periplasm) | 2-Acyl-sn-glycero-3-phosphoglycerol (n-C18:0) [periplasm] => 2-Acyl-sn-glycero-3-phosphoglycerol (n-C18:0) [cytosol] | several | - | - | -
2AGPG181tipp: 2-Acyl-sn-glycero-3-phosphoglycerol (n-C18:1) transporter via facilitated diffusion (periplasm) | 2-Acyl-sn-glycero-3-phosphoglycerol (n-C18:1) [periplasm] => 2-Acyl-sn-glycero-3-phosphoglycerol (n-C18:1) [cytosol] | several | - | - | -
3HPPtpp: 3-hydroxypropionate transport via proton symport (periplasm) | 3-Hydroxypropanoate [cytosol] + H+ [cytosol] => 3-Hydroxypropanoate [periplasm] + H+ [periplasm] | several | - | - | -
3MBt2pp: H+/Isovalerate symport (periplasm) | H+ [periplasm] + 3-Methylbutanoic acid [periplasm] => H+ [cytosol] + 3-Methylbutanoic acid [cytosol] | several | - | WP_014233251.1 | -
3MBt4pp: Na+/Isovalerate symport (periplasm) | Sodium [periplasm] + 3-Methylbutanoic acid [periplasm] => Sodium [cytosol] + 3-Methylbutanoic acid [cytosol] | several | - | WP_014233251.1 | -
4HOXPACt2pp: 4 hydroxyphenylacetate transport in via proton symport periplasm | H+ [periplasm] + 4-Hydroxyphenylacetate [periplasm] => H+ [cytosol] + 4-Hydroxyphenylacetate [cytosol] | several | - | WP_020334426.1 | -
ACALDtpp: Acetaldehyde reversible transport (periplasm) | Acetaldehyde [periplasm] <=> Acetaldehyde [cytosol] | several | - | none (spontaneous) | -
ACGAptspp: N-Acetyl-D-glucosamine transport via PEP:Pyr PTS  (periplasm) | Phosphoenolpyruvate [cytosol] + N-Acetyl-D-glucosamine [periplasm] => N-Acetyl-D-glucosamine 6-phosphate [cytosol] + Pyruvate [cytosol] | several | - | (WP_005382043.1 and WP_020336236.1) or (WP_005382043.1 and WP_014231102.1 and WP_020335630.1) or (WP_005382043.1 and WP_014231135.1 and WP_020333346.1) or (WP_005382043.1 and WP_014231102.1 and WP_020333346.1 and WP_020335630.1) | -
PYRt2rpp: Pyruvate reversible transport via proton symport (periplasm) | H+ [periplasm] + Pyruvate [periplasm] <=> H+ [cytosol] + Pyruvate [cytosol] | several | - | WP_014233251.1 | -
ACMANAptspp: N-acetyl-D-mannosamine transport via PTS  (periplasm) | Phosphoenolpyruvate [cytosol] + N-Acetyl-D-mannosamine [periplasm] => N-Acetyl-D-mannosamine 6-phosphate [cytosol] + Pyruvate [cytosol] | several | - | WP_005382043.1 or (WP_005382043.1 and WP_020333346.1) | -
ACMUMptspp: N-acetylmuramate transport via PEP:Pyr PTS (periplasm) | Phosphoenolpyruvate [cytosol] + N-Acetylmuramate [periplasm] => N-acetylmuramate 6-phosphate [cytosol] + Pyruvate [cytosol] | several | - | WP_005382043.1 and WP_014231102.1 and WP_020333346.1 | -
ACSERtpp: O-Acetyl-L-serine export via facilitated transport | O-Acetyl-L-serine [cytosol] => O-Acetyl-L-serine [periplasm] | several | - | WP_014233480.1 or WP_020333755.1 or WP_020336275.1 | -
ACt2rpp: Acetate reversible transport via proton symport (periplasm) | Acetate [periplasm] + H+ [periplasm] <=> Acetate [cytosol] + H+ [cytosol] | several | - | WP_014233251.1 | -
ACt4pp: Na+/Acetate symport (periplasm) | Acetate [periplasm] + Sodium [periplasm] <=> Acetate [cytosol] + Sodium [cytosol] | several | - | WP_014233251.1 | -
ADEt2rpp: Adenine transport via proton symport (reversible) (periplasm) | Adenine [periplasm] + H+ [periplasm] <=> Adenine [cytosol] + H+ [cytosol] | several | - | WP_014230556.1 or WP_014231002.1 | -
ALAabcpp: L-alanine transport via ABC system (periplasm) | ATP [cytosol] + H2O [cytosol] + L-Alanine [periplasm] => ADP [cytosol] + L-Alanine [cytosol] + H+ [cytosol] + Phosphate [cytosol] | several | - | WP_020333223.1 or (WP_014233946.1 and WP_020333223.1 and WP_020334354.1) or (WP_014233946.1 and WP_020334353.1 and WP_020334354.1) | -
ALAALAabcpp: D-alanyl-D-alanine (DalaDala) transport via ABC system (periplasm) | ATP [cytosol] + H2O [cytosol] + D-Alanyl-D-alanine [periplasm] => ADP [cytosol] + D-Alanyl-D-alanine [cytosol] + H+ [cytosol] + Phosphate [cytosol] | several | - | WP_024372934.1 or (WP_020335048.1 and WP_024372934.1) or (WP_014230455.1 and WP_014231515.1 and WP_014231517.1 and WP_020335047.1) or (WP_014231515.1 and WP_014231517.1 and WP_020332964.1 and WP_020335047.1) or (WP_014231515.1 and WP_014231517.1 and WP_020332964.1 and WP_020335047.1 and WP_020335711.1) | -
ALAt4pp: L-alanine transport in via sodium symport (periplasm) | L-Alanine [periplasm] + Sodium [periplasm] => L-Alanine [cytosol] + Sodium [cytosol] | several | - | WP_014230840.1 | -
ALLTNt2rpp: Allantoin transport in via proton symport (periplasm) | Allantoin [periplasm] + H+ [periplasm] <=> Allantoin [cytosol] + H+ [cytosol] | several | - | WP_020333204.1 or WP_020336096.1 | -
ARBTptspp: Arbutin transport via PEP:Pyr PTS (periplasm) | Phosphoenolpyruvate [cytosol] + Arbutin [periplasm] => Arbutin 6-phosphate [cytosol] + Pyruvate [cytosol] | several | - | (WP_005382043.1 and WP_020333346.1) or (WP_005382043.1 and WP_020333346.1 and WP_020334100.1) or (WP_005382043.1 and WP_020333346.1 and WP_020334101.1) | -
ASCBptspp: L-ascorbate transport via PEP:Pyr PTS (periplasm) | Phosphoenolpyruvate [cytosol] + L-Ascorbate [periplasm] => L-ascorbate-6-phosphate [cytosol] + Pyruvate [cytosol] | several | - | WP_005382043.1 and WP_020333346.1 | -
ASO3t4pp: Arsenite transporter via sodium antiport (periplasm) | Arsenite [cytosol] + Sodium [periplasm] => Sodium [cytosol] + Arsenite [periplasm] | several | - | WP_020335324.1 | -
ASPabcpp: L-aspartate transport via ABC system (periplasm) | ATP [cytosol] + H2O [cytosol] + L-Aspartate [periplasm] => ADP [cytosol] + L-Aspartate [cytosol] + H+ [cytosol] + Phosphate [cytosol] | several | 3.6.3.21 | WP_020334934.1 or (WP_020334934.1 and WP_020336404.1) or (WP_014231907.1 and WP_020333314.1 and WP_020333315.1 and WP_020333316.1) | -
ASPt2_3pp: L-asparate transport via proton symport (3 H) (periplasm) | L-Aspartate [periplasm] + 3 H+ [periplasm] => L-Aspartate [cytosol] + 3 H+ [cytosol] | several | - | WP_014233246.1 or WP_014234181.1 | -
ASPt2pp: L-aspartate transport in via proton symport (periplasm) | L-Aspartate [periplasm] + H+ [periplasm] => L-Aspartate [cytosol] + H+ [cytosol] | several | - | WP_014232414.1 or WP_014234981.1 | -
BCT1_syn: Bicarbonate transport via ABC system (periplasm) | ATP [cytosol] + H2O [cytosol] + Bicarbonate [periplasm] => ADP [cytosol] + H+ [cytosol] + Bicarbonate [cytosol] + Phosphate [cytosol] | several | - | WP_020335660.1 and WP_020335949.1 | -
BUTSO3abcpp: Butanesulfonate transport via ABC system (periplasm) | ATP [cytosol] + H2O [cytosol] + Butanesulfonate [periplasm] => ADP [cytosol] + Butanesulfonate [cytosol] + H+ [cytosol] + Phosphate [cytosol] | several | - | WP_014235081.1 or WP_020335660.1 or WP_020335949.1 or (WP_014230894.1 and WP_020335949.1) or (WP_014235081.1 and WP_020335006.1) or (WP_014235081.1 and WP_029791294.1) or (WP_020335112.1 and WP_020335113.1) or (WP_020335112.1 and WP_031334810.1) or (WP_014235081.1 and WP_020335006.1 and WP_029791294.1) | -
BUTt2rpp: Butyrate transport via proton symport, reversible (periplasm) | Butyrate (n-C4:0) [periplasm] + H+ [periplasm] <=> Butyrate (n-C4:0) [cytosol] + H+ [cytosol] | several | - | WP_014233251.1 | -
BUTt4pp: Butyrate transport via sodium symport (periplasm) | Butyrate (n-C4:0) [periplasm] + Sodium [periplasm] => Butyrate (n-C4:0) [cytosol] + Sodium [cytosol] | several | - | WP_014233251.1 | -
BZt1pp: Benzoate transport in via proton symport (periplasm) | H+ [periplasm] + Benzoate [periplasm] => H+ [cytosol] + Benzoate [cytosol] | several | - | WP_020334211.1 | -
CA2abcpp: Calcium transport via ABC system (periplasm) | ATP [cytosol] + H2O [cytosol] + Calcium [periplasm] => ADP [cytosol] + Calcium [cytosol] + H+ [cytosol] + Phosphate [cytosol] | several | 3.6.3.8 | WP_061778629.1 | -
CELBpts: Cellobiose transport via PEPPyr PTS | Phosphoenolpyruvate [cytosol] + Cellobiose [extracellular space] => Pyruvate [cytosol] + 6pgg c [cytosol] | several | - | WP_014233083.1 and WP_020335921.1 | -
CGLYabcpp: L-Cysteinylglycine (Cys-Gly) transport via ABC system (periplasm) | ATP [cytosol] + H2O [cytosol] + Cys-Gly [periplasm] => ADP [cytosol] + Cys-Gly [cytosol] + H+ [cytosol] + Phosphate [cytosol] | several | - | (WP_014230455.1 and WP_014231515.1 and WP_014231517.1 and WP_020335047.1) or (WP_014231515.1 and WP_014231517.1 and WP_020332964.1 and WP_020335047.1) or (WP_014231515.1 and WP_014231517.1 and WP_020332964.1 and WP_020335047.1 and WP_020335711.1) | -
CHLt2pp: Choline transport via proton symport (periplasm) | Choline [periplasm] + H+ [periplasm] => Choline [cytosol] + H+ [cytosol] | several | - | WP_014234588.1 | -
CHTBSptspp: Chitobiose transport via PEP:Pyr PTS (periplasm) | Phosphoenolpyruvate [cytosol] + N,N'-diacetylchitobiose [periplasm] => Diacetylchitobiose-6-phosphate [cytosol] + Pyruvate [cytosol] | several | - | WP_020333346.1 | -
CITt_kt: CITt kt | Citrate [periplasm] + H+ [periplasm] => Citrate [cytosol] + H+ [cytosol] | several | - | WP_020333655.1 | -
CO2tpp: CO2 transporter via diffusion (periplasm) | CO2 [periplasm] <=> CO2 [cytosol] | several | - | none (spontaneous) | -
CRESt2ipp: P-cresol transport out via proton antiport (periplasm) | P-Cresol [cytosol] + H+ [periplasm] => H+ [cytosol] + P-Cresol [periplasm] | several | - | - | -
CRNabcpp: L-carnitine transport via ABC system (periplasm) | ATP [cytosol] + H2O [cytosol] + L-Carnitine [periplasm] => ADP [cytosol] + L-Carnitine [cytosol] + H+ [cytosol] + Phosphate [cytosol] | several | - | (WP_020336359.1 and WP_020336361.1) or (WP_014231965.1 and WP_020336359.1 and WP_020336361.1) | -
CRNt2rpp: L-carnitine outward transport (H+ antiport) | L-Carnitine [periplasm] + H+ [periplasm] <=> L-Carnitine [cytosol] + H+ [cytosol] | several | - | - | -
CRNDabcpp: D-carnitine transport via ABC system (periplasm) | ATP [cytosol] + H2O [cytosol] + D-Carnitine [periplasm] => ADP [cytosol] + D-Carnitine [cytosol] + H+ [cytosol] + Phosphate [cytosol] | several | - | (WP_020336359.1 and WP_020336361.1) or (WP_014231965.1 and WP_020336359.1 and WP_020336361.1) | -
CRNDt2rpp: D-carnitine outward transport (H+ antiport) | D-Carnitine [periplasm] + H+ [periplasm] <=> D-Carnitine [cytosol] + H+ [cytosol] | several | - | - | -
CRNt7pp: Carnitine/butyrobetaine antiporter (periplasm) | Gamma-butyrobetaine [cytosol] + L-Carnitine [periplasm] => L-Carnitine [cytosol] + Gamma-butyrobetaine [periplasm] | several | - | - | -
CTBTabcpp: Crotonobetaine transport via ABC system (periplasm) | ATP [cytosol] + H2O [cytosol] + Crotonobetaine [periplasm] => ADP [cytosol] + Crotonobetaine [cytosol] + H+ [cytosol] + Phosphate [cytosol] | several | - | (WP_020336359.1 and WP_020336361.1) or (WP_014231965.1 and WP_020336359.1 and WP_020336361.1) | -
CTBTt2rpp: Cronobetaine outward transport (H+ antiport) | Crotonobetaine [periplasm] + H+ [periplasm] <=> Crotonobetaine [cytosol] + H+ [cytosol] | several | - | - | -
CUabcpp: Copper transport via ABC system (periplasm) | ATP [cytosol] + H2O [cytosol] + Cu2+ [periplasm] => ADP [cytosol] + Cu2+ [cytosol] + H+ [cytosol] + Phosphate [cytosol] | several | 3.6.3.4 | WP_020335937.1 | -
CYNTt2pp: Cyanate transport via proton symport (periplasm) | Cyanate [periplasm] + H+ [periplasm] => Cyanate [cytosol] + H+ [cytosol] | several | - | WP_161624427.1 | -
D_LACt2pp: D-lactate transport via proton symport (periplasm) | H+ [periplasm] + D-Lactate [periplasm] <=> H+ [cytosol] + D-Lactate [cytosol] | several | - | WP_020336123.1 | -
DRIBtpp: Deoxy D ribose transport via proton symport periplasm | H+ [periplasm] + Deoxyribose [periplasm] <=> H+ [cytosol] + Deoxyribose [cytosol] | several | - | - | -
ETHSO3abcpp: Ethanesulfonate transport via ABC system (periplasm) | ATP [cytosol] + H2O [cytosol] + Ethanesulfonate [periplasm] => ADP [cytosol] + Ethanesulfonate [cytosol] + H+ [cytosol] + Phosphate [cytosol] | several | - | WP_020335660.1 or WP_020335949.1 or (WP_014230894.1 and WP_020335949.1) or (WP_014235081.1 and WP_029791294.1) or (WP_020334178.1 and WP_020335113.1) or (WP_020335112.1 and WP_020335113.1) or (WP_020335112.1 and WP_031334810.1) | -
ETOHtrpp: Ethanol reversible transport via diffusion (periplasm) | Ethanol [periplasm] <=> Ethanol [cytosol] | several | - | none (spontaneous) | -
FALDtpp: Formaldehyde transport via diffusion (periplasm) | Formaldehyde [periplasm] <=> Formaldehyde [cytosol] | several | - | none (spontaneous) | -
FE3Gabcpp: Iron (III) transport via ABC system (GTP) (periplasm) | GTP [cytosol] + H2O [cytosol] + Fe3+ [periplasm] => Fe3+ [cytosol] + GDP [cytosol] + H+ [cytosol] + Phosphate [cytosol] | several | - | WP_014231060.1 | -
FEENTER2tpp: Enterochelin transport2 via ABC system periplasm | ATP [cytosol] + Enterochelin [cytosol] + H2O [cytosol] => ADP [cytosol] + H+ [cytosol] + Phosphate [cytosol] + Enterochelin [periplasm] | several | - | WP_020335034.1 | -
FOAMtrpp: Formamide transport | Formamide [cytosol] <=> Formamide [periplasm] | several | - | - | -
FRUpts2pp: Fructose transport via PEP:Pyr PTS (f6p generating) (periplasm) | Phosphoenolpyruvate [cytosol] + D-Fructose [periplasm] => D-Fructose 6-phosphate [cytosol] + Pyruvate [cytosol] | several | - | WP_005382043.1 or (WP_005382043.1 and WP_020333346.1) | -
FRUptspp: D-fructose transport via PEP:Pyr PTS (periplasm) | Phosphoenolpyruvate [cytosol] + D-Fructose [periplasm] => D-Fructose 1-phosphate [cytosol] + Pyruvate [cytosol] | several | - | (WP_005382043.1 and WP_020333346.1 and WP_020334938.1) or (WP_005382043.1 and WP_020334937.1 and WP_020334938.1) or (WP_005382043.1 and WP_020333346.1 and WP_020334937.1 and WP_020334938.1) | -
FRUURt2rpp: D-fructuronate transport via proton symport, reversible (periplasm) | D-Fructuronate [periplasm] + H+ [periplasm] <=> D-Fructuronate [cytosol] + H+ [cytosol] | several | - | WP_020333928.1 | -
FUMt2_3pp: Fumarate transport via proton symport (3 H) (periplasm) | Fumarate [periplasm] + 3 H+ [periplasm] => Fumarate [cytosol] + 3 H+ [cytosol] | several | - | WP_014233246.1 or WP_014234181.1 or WP_020334755.1 | -
SUCFUMtpp: Succinate:fumarate antiporter (periplasm) | Succinate [cytosol] + Fumarate [periplasm] <=> Fumarate [cytosol] + Succinate [periplasm] | several | - | WP_014233246.1 or WP_014234181.1 or WP_020334755.1 | -
SUCCt2_3pp: Succintate transport via proton symport (3 H) (periplasm) | 3 H+ [periplasm] + Succinate [periplasm] => 3 H+ [cytosol] + Succinate [cytosol] | several | - | WP_014233246.1 or WP_014234181.1 | -
G3PCabcpp: Sn-glycerol-3-phosphocholine transport via ABC system (periplasm) | ATP [cytosol] + H2O [cytosol] + Sn-Glycero-3-phosphocholine [periplasm] => ADP [cytosol] + Sn-Glycero-3-phosphocholine [cytosol] + H+ [cytosol] + Phosphate [cytosol] | several | - | WP_020334372.1 | -
G3PEabcpp: Sn-glycerol-3-phosphoethanolamine transport via ABC system (periplasm) | ATP [cytosol] + H2O [cytosol] + Sn-Glycero-3-phosphoethanolamine [periplasm] => ADP [cytosol] + Sn-Glycero-3-phosphoethanolamine [cytosol] + H+ [cytosol] + Phosphate [cytosol] | several | - | WP_020334372.1 | -
G3PGabcpp: Sn-glycerol-3-phosphoglycerol transport via ABC system (periplasm) | ATP [cytosol] + H2O [cytosol] + Glycerophosphoglycerol [periplasm] => ADP [cytosol] + Glycerophosphoglycerol [cytosol] + H+ [cytosol] + Phosphate [cytosol] | several | - | WP_020334372.1 | -
G3PIabcpp: Sn-glycerol-3-phosphoethanolamine transport via ABC system (periplasm) | ATP [cytosol] + H2O [cytosol] + Sn-Glycero-3-phospho-1-inositol [periplasm] => ADP [cytosol] + Sn-Glycero-3-phospho-1-inositol [cytosol] + H+ [cytosol] + Phosphate [cytosol] | several | - | WP_020334372.1 | -
G3PSabcpp: Sn-glycerol-3-phosphoserine transport via ABC system (periplasm) | ATP [cytosol] + H2O [cytosol] + Glycerophosphoserine [periplasm] => ADP [cytosol] + Glycerophosphoserine [cytosol] + H+ [cytosol] + Phosphate [cytosol] | several | - | WP_020334372.1 | -
GALabcpp: D-galactose transport via ABC system (periplasm) | ATP [cytosol] + H2O [cytosol] + D-Galactose [periplasm] => ADP [cytosol] + D-Galactose [cytosol] + H+ [cytosol] + Phosphate [cytosol] | several | 3.6.3.17 | WP_020333160.1 | -
GALTptspp: Galactitol transport via PEP:Pyr PTS (periplasm) | Phosphoenolpyruvate [cytosol] + Galactitol [periplasm] => Galactitol 1-phosphate [cytosol] + Pyruvate [cytosol] | several | - | WP_005382043.1 and WP_020333346.1 | -
GALURt2rpp: D-galacturonate transport via proton symport, reversible (periplasm) | D-Galacturonate [periplasm] + H+ [periplasm] <=> D-Galacturonate [cytosol] + H+ [cytosol] | several | - | WP_020333561.1 | -
GAMptspp: D-glucosamine transport via PEP:Pyr PTS (periplasm) | Phosphoenolpyruvate [cytosol] + D-Glucosamine [periplasm] => D-Glucosamine 6-phosphate [cytosol] + Pyruvate [cytosol] | several | - | WP_005382043.1 or (WP_005382043.1 and WP_020333346.1) | -
GLCabcpp: D-glucose transport via ABC system (periplasm) | ATP [cytosol] + H2O [cytosol] + D-Glucose [periplasm] => ADP [cytosol] + D-Glucose [cytosol] + H+ [cytosol] + Phosphate [cytosol] | several | 3.6.3.17 | WP_020333160.1 or (WP_014231208.1 and WP_014231211.1 and WP_020336135.1 and WP_020336136.1) | -
GLCNt2rpp: D-gluconate transport via proton symport, reversible (periplasm) | D-Gluconate [periplasm] + H+ [periplasm] <=> D-Gluconate [cytosol] + H+ [cytosol] | several | - | WP_014230461.1 or WP_020333747.1 or WP_020333928.1 | -
GLCptspp: D-glucose transport via PEP:Pyr PTS (periplasm) | Phosphoenolpyruvate [cytosol] + D-Glucose [periplasm] => D-Glucose 6-phosphate [cytosol] + Pyruvate [cytosol] | several | - | WP_005382043.1 or (WP_005382043.1 and WP_014231102.1) or (WP_005382043.1 and WP_020333346.1) or (WP_005382043.1 and WP_014231102.1 and WP_020333346.1) or (WP_005382043.1 and WP_014231102.1 and WP_020335630.1) or (WP_005382043.1 and WP_014231102.1 and WP_020333346.1 and WP_020333479.1) or (WP_005382043.1 and WP_014231102.1 and WP_020333346.1 and WP_020335630.1) | -
GLCURt2rpp: D-glucuronate transport via proton symport, reversible (periplasm) | D-Glucuronate [periplasm] + H+ [periplasm] <=> D-Glucuronate [cytosol] + H+ [cytosol] | several | - | WP_020333561.1 | -
GLNabcpp: L-glutamine transport via ABC system (periplasm) | ATP [cytosol] + H2O [cytosol] + L-Glutamine [periplasm] => ADP [cytosol] + L-Glutamine [cytosol] + H+ [cytosol] + Phosphate [cytosol] | several | 3.6.3.21 | WP_020333223.1 or (WP_014234126.1 and WP_024372655.1) or (WP_014232571.1 and WP_024373041.1 and WP_024373042.1) or (WP_020333443.1 and WP_024373041.1 and WP_024373042.1) | -
GLUabcpp: L-glutamate transport via ABC system (periplasm) | ATP [cytosol] + H2O [cytosol] + L-Glutamate [periplasm] => ADP [cytosol] + L-Glutamate [cytosol] + H+ [cytosol] + Phosphate [cytosol] | several | 3.6.3.21 | WP_020334934.1 or (WP_020334934.1 and WP_020336404.1) or (WP_014231907.1 and WP_020333314.1 and WP_020333315.1 and WP_020333316.1) | -
GLUt2rpp: L-glutamate transport via proton symport, reversible (periplasm) | L-Glutamate [periplasm] + H+ [periplasm] <=> L-Glutamate [cytosol] + H+ [cytosol] | several | - | WP_014232414.1 or WP_014234981.1 or (WP_014232367.1 and WP_014232368.1) | -
GLUt4pp: Na+/glutamate symport (periplasm) | L-Glutamate [periplasm] + Sodium [periplasm] => L-Glutamate [cytosol] + Sodium [cytosol] | several | - | WP_024372619.1 | -
GLYALDtpp: Glyceraldehyde facilitated diffusion (periplasm) | D-Glyceraldehyde [periplasm] <=> D-Glyceraldehyde [cytosol] | several | - | WP_020334318.1 | -
GLYBabcpp: Glycine betaine transport via ABC system (periplasm) | ATP [cytosol] + H2O [cytosol] + Glycine betaine [periplasm] => ADP [cytosol] + Glycine betaine [cytosol] + H+ [cytosol] + Phosphate [cytosol] | several | - | WP_014233985.1 and WP_020333795.1 and WP_024372589.1 | -
GLYC2Pabcpp: Sn-Glycerol 2-phosphate transport via ABC system (periplasm) | ATP [cytosol] + H2O [cytosol] + Glycerol 2-phosphate [periplasm] => ADP [cytosol] + Glycerol 2-phosphate [cytosol] + H+ [cytosol] + Phosphate [cytosol] | several | - | WP_020334372.1 | -
GLYC3Pabcpp: Sn-Glycerol 3-phosphate transport via ABC system (periplasm) | ATP [cytosol] + H2O [cytosol] + Glycerol 3-phosphate [periplasm] => ADP [cytosol] + Glycerol 3-phosphate [cytosol] + H+ [cytosol] + Phosphate [cytosol] | several | 3.6.3.20 | WP_020334372.1 | -
GLYC3Pt6pp: Glycerol-3-phosphate : phosphate antiporter (periplasm) | Phosphate [cytosol] + Glycerol 3-phosphate [periplasm] => Glycerol 3-phosphate [cytosol] + Phosphate [periplasm] | several | - | WP_020334317.1 | -
GLYCLTt2rpp: Glycolate transport via proton symport, reversible (periplasm) | Glycolate [periplasm] + H+ [periplasm] <=> Glycolate [cytosol] + H+ [cytosol] | several | - | WP_020336123.1 | -
GLYCtpp: Glycerol transport via channel (periplasm) | Glycerol [cytosol] <=> Glycerol [periplasm] | several | - | WP_020334318.1 (can also be spontaneous) | -
GLYt4pp: Glycine transport in via sodium symport (periplasm) | Glycine [periplasm] + Sodium [periplasm] => Glycine [cytosol] + Sodium [cytosol] | several | - | WP_014230840.1 | -
GUAt2pp: Guanine transport in via proton symport (periplasm) | Guanine [periplasm] + H+ [periplasm] => Guanine [cytosol] + H+ [cytosol] | several | - | WP_014230556.1 | -
GUAtpp: Guanine transport via diffusion (periplasm) | Guanine [periplasm] <=> Guanine [cytosol] | several | - | WP_020334077.1 | -
H2CO3_NAt_syn: Bicarbonate transport (Na/HCO3 cotransport periplasme) | Sodium [periplasm] + Bicarbonate [periplasm] => Bicarbonate [cytosol] + Sodium [cytosol] | several | - | WP_014232940.1 | -
H2Otpp: H2O transport via diffusion (periplasm) | H2O [periplasm] <=> H2O [cytosol] | several | - | WP_020334558.1 (can also be spontaneous) | -
H2St1pp: H2s transport (periplasm) | Hydrogen sulfide [cytosol] => Hydrogen sulfide [periplasm] | several | - | none (spontaneous) | -
H2tpp: Hydrogen transport diffusion (periplasm) | H2 [periplasm] <=> H2 [cytosol] | several | - | none (spontaneous) | -
HISabcpp: L-histidine transport via ABC system (periplasm) | ATP [cytosol] + H2O [cytosol] + L-Histidine [periplasm] => ADP [cytosol] + H+ [cytosol] + L-Histidine [cytosol] + Phosphate [cytosol] | several | 3.6.3.21 | WP_014231302.1 or WP_020333223.1 or (WP_014231302.1 and WP_014231304.1) or (WP_014234126.1 and WP_024372655.1) or (WP_014231907.1 and WP_020333314.1 and WP_020333315.1 and WP_020333316.1) | -
HOMt2pp: L-homoserineserine efflux via proton symport | L-Homoserine [cytosol] + H+ [periplasm] => H+ [cytosol] + L-Homoserine [periplasm] | several | - | WP_020334053.1 | -
ICITt_kt: ICITt kt | H+ [periplasm] + Isocitrate [periplasm] <=> H+ [cytosol] + Isocitrate [cytosol] | several | - | WP_020333655.1 | -
ILEabcpp: L-isoleucine transport via ABC system (periplasm) | ATP [cytosol] + H2O [cytosol] + L-Isoleucine [periplasm] => ADP [cytosol] + H+ [cytosol] + L-Isoleucine [cytosol] + Phosphate [cytosol] | several | - | (WP_014233946.1 and WP_020333223.1 and WP_020334354.1) or (WP_014233946.1 and WP_020334353.1 and WP_020334354.1) or (WP_014233946.1 and WP_020334353.1 and WP_020335660.1) or (WP_014231907.1 and WP_020333314.1 and WP_020333315.1 and WP_020333316.1) or (WP_014233946.1 and WP_020333223.1 and WP_020333761.1 and WP_020334354.1) or (WP_014233946.1 and WP_020333761.1 and WP_020334353.1 and WP_020334354.1 and WP_024373023.1) | -
ILEt2rpp: L-isoleucine reversible transport via proton symport (periplasm) | H+ [periplasm] + L-Isoleucine [periplasm] <=> H+ [cytosol] + L-Isoleucine [cytosol] | several | - | WP_014230844.1 | -
INOSTt4pp: Na+/myo-inositol symporter (periplasm) | Myo-Inositol [periplasm] + Sodium [periplasm] => Myo-Inositol [cytosol] + Sodium [cytosol] | several | - | WP_020335962.1 | -
ISETACabcpp: Isethionate transport via ABC system (periplasm) | ATP [cytosol] + H2O [cytosol] + Isethionic acid [periplasm] => ADP [cytosol] + H+ [cytosol] + Isethionic acid [cytosol] + Phosphate [cytosol] | several | - | WP_014235081.1 or WP_020335660.1 or WP_020335949.1 or (WP_014230894.1 and WP_020335949.1) or (WP_014235081.1 and WP_020335006.1) or (WP_014235081.1 and WP_029791294.1) or (WP_020334178.1 and WP_020335113.1) or (WP_020335112.1 and WP_020335113.1) or (WP_020335112.1 and WP_031334810.1) or (WP_014235081.1 and WP_020335006.1 and WP_029791294.1) | -
K2L4Aabcpp: KDO(2)-lipid IV A transport via ABC system (periplasm) | ATP [cytosol] + H2O [cytosol] + KDO(2)-lipid IV(A) [cytosol] => ADP [cytosol] + H+ [cytosol] + Phosphate [cytosol] + KDO(2)-lipid IV(A) [periplasm] | several | - | WP_014231288.1 or WP_020335381.1 | -
LALADGLUtpp: L-alanyl-D-glutamate transport in via proton symport (periplasm) | L-alanine-D-glutamate [periplasm] + H+ [periplasm] => L-alanine-D-glutamate [cytosol] + H+ [cytosol] | several | - | WP_014231129.1 | -
LALALGLUtpp: L-alanyl-L-glutamate transport in via proton symport (periplasm) | L-alanine-L-glutamate [periplasm] + H+ [periplasm] => L-alanine-L-glutamate [cytosol] + H+ [cytosol] | several | - | WP_014231129.1 | -
LCTSt3ipp: Lactose transport via proton aniport (periplasm) | Lactose [cytosol] + H+ [periplasm] => H+ [cytosol] + Lactose [periplasm] | several | - | WP_020334445.1 | -
LCYSTabcpp: L-cysteate transport via ABC system (periplasm) | ATP [cytosol] + H2O [cytosol] + L-Cysteate [periplasm] => ADP [cytosol] + H+ [cytosol] + Phosphate [cytosol] + L-Cysteate [cytosol] | several | - | WP_020335949.1 or (WP_014230894.1 and WP_020335949.1) | -
LEUabcpp: L-leucine transport via ABC system (periplasm) | ATP [cytosol] + H2O [cytosol] + L-Leucine [periplasm] => ADP [cytosol] + H+ [cytosol] + L-Leucine [cytosol] + Phosphate [cytosol] | several | - | WP_020333223.1 or (WP_014233946.1 and WP_020333223.1 and WP_020334354.1) or (WP_014233946.1 and WP_020334353.1 and WP_020334354.1) or (WP_014233946.1 and WP_020334353.1 and WP_020335660.1) or (WP_014231907.1 and WP_020333314.1 and WP_020333315.1 and WP_020333316.1) or (WP_014233946.1 and WP_020333223.1 and WP_020333761.1 and WP_020334354.1) or (WP_014233946.1 and WP_020333761.1 and WP_020334353.1 and WP_020334354.1 and WP_024373023.1) | -
LEUt2rpp: L-leucine reversible transport via proton symport (periplasm) | H+ [periplasm] + L-Leucine [periplasm] <=> H+ [cytosol] + L-Leucine [cytosol] | several | - | WP_014230844.1 | -
L_LACt2rpp: L-lactate reversible transport via proton symport (periplasm) | H+ [periplasm] + L-Lactate [periplasm] <=> H+ [cytosol] + L-Lactate [cytosol] | several | - | WP_020336123.1 | -
LYXt2pp: L-Lyxose transport via proton symport (periplasm) | H+ [periplasm] + L-Lyxose [periplasm] => H+ [cytosol] + L-Lyxose [cytosol] | several | - | - | -
MALt2_3pp: Malate transport via proton symport (3 H) (periplasm) | 3 H+ [periplasm] + L-Malate [periplasm] => 3 H+ [cytosol] + L-Malate [cytosol] | several | - | WP_014233246.1 or WP_014234181.1 | -
MALTabcpp: Maltose transport via ABC system (periplasm) | ATP [cytosol] + H2O [cytosol] + Maltose [periplasm] => ADP [cytosol] + H+ [cytosol] + Maltose [cytosol] + Phosphate [cytosol] | several | 3.6.3.19 | (WP_014234864.1 and WP_014234865.1) or (WP_014234862.1 and WP_014234864.1 and WP_014234865.1 and WP_020335420.1) | -
MALTHXabcpp: Maltohexaose transport via ABC system (periplasm) | ATP [cytosol] + H2O [cytosol] + Maltohexaose [periplasm] => ADP [cytosol] + H+ [cytosol] + Maltohexaose [cytosol] + Phosphate [cytosol] | several | - | (WP_014234864.1 and WP_014234865.1) or (WP_014234862.1 and WP_014234864.1 and WP_014234865.1 and WP_020335420.1) | -
MALTPTabcpp: Maltopentaose transport via ABC system (periplasm) | ATP [cytosol] + H2O [cytosol] + Maltopentaose [periplasm] => ADP [cytosol] + H+ [cytosol] + Maltopentaose [cytosol] + Phosphate [cytosol] | several | - | (WP_014234864.1 and WP_014234865.1) or (WP_014234862.1 and WP_014234864.1 and WP_014234865.1 and WP_020335420.1) | -
MALTptspp: Maltose transport via PEP:Pyr PTS (periplasm) | Phosphoenolpyruvate [cytosol] + Maltose [periplasm] => Maltose 6'-phosphate [cytosol] + Pyruvate [cytosol] | several | - | (WP_005382043.1 and WP_014231102.1) or (WP_005382043.1 and WP_014231102.1 and WP_020333346.1) or (WP_005382043.1 and WP_014231102.1 and WP_020333346.1 and WP_020333479.1) | -
MALTTRabcpp: Maltotriose transport via ABC system (periplasm) | ATP [cytosol] + H2O [cytosol] + Maltotriose [periplasm] => ADP [cytosol] + H+ [cytosol] + Maltotriose [cytosol] + Phosphate [cytosol] | several | 3.6.3 | (WP_014234864.1 and WP_014234865.1) or (WP_014234862.1 and WP_014234864.1 and WP_014234865.1 and WP_020335420.1) | -
MALTTTRabcpp: Maltotetraose transport via ABC system (periplasm) | ATP [cytosol] + H2O [cytosol] + Maltotetraose [periplasm] => ADP [cytosol] + H+ [cytosol] + Maltotetraose [cytosol] + Phosphate [cytosol] | several | 3.6.3 | (WP_014234864.1 and WP_014234865.1) or (WP_014234862.1 and WP_014234864.1 and WP_014234865.1 and WP_020335420.1) | -